# Protein modification > phosphorylation > protein serine/threonine phosphatase superfamily > PPP Fe-Zn-dependent phosphatase families > PP1-class phosphatase complex > regulatory component PP1R

Organism: Marchantia polymorpha
Source: MapMan bin assignment (MapMan store resource 538)

Genes assigned to this bin (1):
- mapoly0051s0012

Identifier: 18.4.25.1.1.2
Parent bin: Protein modification > phosphorylation > protein serine/threonine phosphatase superfamily > PPP Fe-Zn-dependent phosphatase families > PP1-class phosphatase complex
